Pathway: Lysosome - Streptomyces parvus
KEGG pathway spaz04142
Organism: Streptomyces parvus (Prokaryotes > Bacteria > Actinomycetota > Streptomyces)
Projected from a reference pathway through KEGG orthologs, so not all of it need apply to this organism.
Only part of this genome's gene assignments is listed here.
Class: Cellular Processes > Transport and catabolism

[Genes]
  ABXI76_36015: RICIN domain-containing protein [K01201; EC 3.2.1.45]
